Organism: Oropetium thomaeum
Source: MapMan bin assignment (PLAZA 5.0)

Genes assigned to this bin (1):
- Ot_Chr4_g25113

MapMan bin: Protein biosynthesis > ribosome biogenesis > large ribosomal subunit (LSU) > LSU processome > pre-60S ribosomal subunit nuclear export > NOC export complexes > component NOC3
Identifier: 17.1.2.2.2.1.3
Parent bin: Protein biosynthesis > ribosome biogenesis > large ribosomal subunit (LSU) > LSU processome > pre-60S ribosomal subunit nuclear export > NOC export complexes
